Organism: Methanosalsum zhilinae DSM 4017. Proteins placed by automatic annotation (unreviewed entries).

Member: geranylgeranylglycerol-phosphate geranylgeranyltransferase (EC 2.5.1.42). Genes: Mzhil_0387 (F7XPD5)
  sn-3-O-(geranylgeranyl)glycerol 1-phosphate + (2E,6E,10E)-geranylgeranyl diphosphate = 2,3-bis-O-(geranylgeranyl)-sn-glycerol 1-phosphate + diphosphate [RHEA:18109]
Member: sn-glycerol-1-phosphate dehydrogenase (EC 1.1.1.261). Genes: egsA (Mzhil_0474, F7XPS3)
  sn-glycerol 1-phosphate + NADP(+) = dihydroxyacetone phosphate + NADPH + H(+) [RHEA:21416]
  sn-glycerol 1-phosphate + NAD(+) = dihydroxyacetone phosphate + NADH + H(+) [RHEA:21412]
Member: phosphoglycerol geranylgeranyltransferase (EC 2.5.1.41). Genes: Mzhil_0369 (F7XPB7)
  sn-glycerol 1-phosphate + (2E,6E,10E)-geranylgeranyl diphosphate = sn-3-O-(geranylgeranyl)glycerol 1-phosphate + diphosphate [RHEA:23404]
Member: CDP-2,3-bis-(O-geranylgeranyl)-sn-glycerol synthase (EC 2.7.7.67). Genes: carS (Mzhil_0625, F7XQJ0)
  2,3-bis-O-(geranylgeranyl)-sn-glycerol 1-phosphate + CTP + H(+) = CDP-2,3-bis-O-(geranylgeranyl)-sn-glycerol + diphosphate [RHEA:25690]
Member: 2,3-bis-O-geranylgeranyl-sn-glycero-phospholipid reductase (EC 1.3.7.11). Genes: Mzhil_1608 (F7XPL3)
  a 2,3-bis-O-phytanyl-sn-glycerol 1-phospholipid + 8 A = a 2,3-bis-O-(geranylgeranyl)-sn-glycerol 1-phospholipid + 8 AH2 [RHEA:64376]
  archaetidylserine + 8 AH2 = 2,3-bis-O-phytanyl-sn-glycero-3-phospho-L-serine + 8 A [RHEA:84215]
  CDP-2,3-bis-O-(geranylgeranyl)-sn-glycerol + 8 AH2 = CDP-2,3-bis-O-(phytanyl)-sn-glycerol + 8 A [RHEA:84207]
  a 2,3-bis-O-phytanyl-sn-glycerol 1-phospholipid + 8 oxidized 2[4Fe-4S]-[ferredoxin] = a 2,3-bis-O-(geranylgeranyl)-sn-glycerol 1-phospholipid + 8 reduced 2[4Fe-4S]-[ferredoxin] + 16 H(+) [RHEA:54324]
  2,3-bis-O-(phytanyl)-sn-glycerol 1-phosphate + 8 oxidized 2[4Fe-4S]-[ferredoxin] = 2,3-bis-O-(geranylgeranyl)-sn-glycerol 1-phosphate + 8 reduced 2[4Fe-4S]-[ferredoxin] + 16 H(+) [RHEA:36159]

Pathway: glycerophospholipid metabolism (membrane lipid metabolism) in Methanosalsum zhilinae DSM 4017.
